# RNA biosynthesis > transcriptional regulation (part 1 of 3)

Organism: Petunia axillaris
Source: MapMan bin assignment (PLAZA 5.0)

RNA biosynthesis > transcriptional regulation > C2C2 transcription factor superfamily (97):
Peaxi162Scf00536g00710, Peaxi162Scf00083g00169, Peaxi162Scf00029g00143, Peaxi162Scf00993g00011, Peaxi162Scf00270g00317, Peaxi162Scf00015g00927, Peaxi162Scf00564g00613, Peaxi162Scf00038g00845, Peaxi162Scf00582g00084, Peaxi162Scf00128g01749, Peaxi162Scf00710g00529, Peaxi162Scf00287g00115, Peaxi162Scf00102g00111, Peaxi162Scf00013g00084, Peaxi162Scf00016g00151, Peaxi162Scf00679g00310, Peaxi162Scf00454g00013, Peaxi162Scf00689g10026, Peaxi162Scf00047g01542, Peaxi162Scf01038g00011, Peaxi162Scf00126g00624, Peaxi162Scf00350g00013, Peaxi162Scf00498g00122, Peaxi162Scf00180g00710, Peaxi162Scf00190g00087,
Peaxi162Scf00299g00543, Peaxi162Scf00832g00315, Peaxi162Scf00389g00621, Peaxi162Scf00207g01131, Peaxi162Scf00073g00224, Peaxi162Scf00026g00144, Peaxi162Scf01346g00018, Peaxi162Scf00038g01316, Peaxi162Scf00013g02410, Peaxi162Scf00020g01929, Peaxi162Scf00581g00039, Peaxi162Scf00002g00717, Peaxi162Scf00158g00171, Peaxi162Scf00459g00510, Peaxi162Scf00227g00108, Peaxi162Scf00359g00213, Peaxi162Scf00263g00072, Peaxi162Scf00098g00134, Peaxi162Scf00530g00002, Peaxi162Scf00524g00082, Peaxi162Scf00740g00328, Peaxi162Scf00354g00048, Peaxi162Scf00222g00057, Peaxi162Scf00000g00744, Peaxi162Scf00530g00071,
Peaxi162Scf00012g03214, Peaxi162Scf00017g00611, Peaxi162Scf00046g00823, Peaxi162Scf00001g00285, Peaxi162Scf00013g00429, Peaxi162Scf01514g00005, Peaxi162Scf01414g00012, Peaxi162Scf00274g00447, Peaxi162Scf00175g00528, Peaxi162Scf00076g00929, Peaxi162Scf00064g00531, Peaxi162Scf00083g01217, Peaxi162Scf01175g00018, Peaxi162Scf00007g01220, Peaxi162Scf00129g10011, Peaxi162Scf00111g01322, Peaxi162Scf00313g00092, Peaxi162Scf00370g00058, Peaxi162Scf00405g01325, Peaxi162Scf00085g00045, Peaxi162Scf00377g00043, Peaxi162Scf00003g03239, Peaxi162Scf00299g00545, Peaxi162Scf00016g00238, Peaxi162Scf00015g10132,
Peaxi162Scf00382g00067, Peaxi162Scf00454g00012, Peaxi162Scf00330g00006, Peaxi162Scf00008g03610, Peaxi162Scf00778g00021, Peaxi162Scf00074g00347, Peaxi162Scf00009g00023, Peaxi162Scf00942g00122, Peaxi162Scf00072g00039, Peaxi162Scf00165g01722, Peaxi162Scf00345g00128, Peaxi162Scf00158g00123, Peaxi162Scf01286g00002, Peaxi162Scf00067g01119, Peaxi162Scf00416g00214, Peaxi162Scf00087g02224, Peaxi162Scf00045g01824, Peaxi162Scf00717g00318, Peaxi162Scf00102g00835, Peaxi162Scf00047g02226, Peaxi162Scf00366g00123, Peaxi162Scf00301g00012

RNA biosynthesis > transcriptional regulation > transcription factor (E2F) (6):
Peaxi162Scf00755g00019, Peaxi162Scf00017g02335, Peaxi162Scf00224g00820, Peaxi162Scf00029g00007, Peaxi162Scf00129g00736, Peaxi162Scf00438g00628

RNA biosynthesis > transcriptional regulation > transcription factor (EIL) (7):
Peaxi162Scf00593g00325, Peaxi162Scf01084g00017, Peaxi162Scf00422g00512, Peaxi162Scf00559g00420, Peaxi162Scf00526g00042, Peaxi162Scf00342g00073, Peaxi162Scf00773g00012

RNA biosynthesis > transcriptional regulation > transcription factor (GRAS) (72):
Peaxi162Scf01390g00007, Peaxi162Scf00896g00014, Peaxi162Scf00374g00723, Peaxi162Scf00089g00027, Peaxi162Scf00242g01318, Peaxi162Scf00361g00101, Peaxi162Scf00141g00619, Peaxi162Scf00305g00129, Peaxi162Scf00774g00221, Peaxi162Scf00646g00004, Peaxi162Scf00050g00101, Peaxi162Scf00012g00295, Peaxi162Scf00164g01128, Peaxi162Scf00164g01137, Peaxi162Scf00164g01138, Peaxi162Scf00427g00052, Peaxi162Scf00520g00001, Peaxi162Scf00576g00063, Peaxi162Scf00330g00063, Peaxi162Scf00939g00210, Peaxi162Scf00062g00073, Peaxi162Scf01132g00321, Peaxi162Scf00531g00332, Peaxi162Scf00299g10019, Peaxi162Scf00691g00048,
Peaxi162Scf00515g00055, Peaxi162Scf00774g00022, Peaxi162Scf00075g01527, Peaxi162Scf00548g00063, Peaxi162Scf00452g00037, Peaxi162Scf01324g00011, Peaxi162Scf00495g00016, Peaxi162Scf00774g00220, Peaxi162Scf00228g00111, Peaxi162Scf02980g00004, Peaxi162Scf00420g00650, Peaxi162Scf00232g00101, Peaxi162Scf00038g00217, Peaxi162Scf00228g00007, Peaxi162Scf01365g00010, Peaxi162Scf00058g00102, Peaxi162Scf00803g00003, Peaxi162Scf00058g00263, Peaxi162Scf00285g00084, Peaxi162Scf00650g00223, Peaxi162Scf01160g00124, Peaxi162Scf00004g00092, Peaxi162Scf00939g00235, Peaxi162Scf00776g00311, Peaxi162Scf00299g00019,
Peaxi162Scf00760g00035, Peaxi162Scf00165g00091, Peaxi162Scf00646g00012, Peaxi162Scf00444g00001, Peaxi162Scf00413g00061, Peaxi162Scf00848g00031, Peaxi162Scf00228g00113, Peaxi162Scf00002g00162, Peaxi162Scf00264g00014, Peaxi162Scf00159g00167, Peaxi162Scf00228g00224, Peaxi162Scf01619g00003, Peaxi162Scf00228g00110, Peaxi162Scf00714g00058, Peaxi162Scf00330g00619, Peaxi162Scf00624g00051, Peaxi162Scf00073g00110, Peaxi162Scf00071g00098, Peaxi162Scf00066g00191, Peaxi162Scf00939g00234, Peaxi162Scf00393g00042, Peaxi162Scf01390g00037

RNA biosynthesis > transcriptional regulation > transcription factor (HSF) (34):
Peaxi162Scf00560g00011, Peaxi162Scf00010g00269, Peaxi162Scf00516g00645, Peaxi162Scf00205g00820, Peaxi162Scf00316g00518, Peaxi162Scf00498g00438, Peaxi162Scf00652g00018, Peaxi162Scf00619g00912, Peaxi162Scf00327g00413, Peaxi162Scf00450g00422, Peaxi162Scf00915g00029, Peaxi162Scf00002g02718, Peaxi162Scf00170g01112, Peaxi162Scf00145g00167, Peaxi162Scf00714g00331, Peaxi162Scf00004g00431, Peaxi162Scf16358g00003, Peaxi162Scf00205g00818, Peaxi162Scf00112g00104, Peaxi162Scf00252g00226, Peaxi162Scf00546g00118, Peaxi162Scf01009g00222, Peaxi162Scf00503g00003, Peaxi162Scf00221g00015, Peaxi162Scf00433g00411,
Peaxi162Scf00461g00026, Peaxi162Scf00154g01021, Peaxi162Scf00036g00820, Peaxi162Scf00112g00814, Peaxi162Scf00131g00415, Peaxi162Scf00045g00131, Peaxi162Scf00130g00326, Peaxi162Scf00815g00357, Peaxi162Scf00259g00710

RNA biosynthesis > transcriptional regulation > transcription factor (MADS/AGL) (132):
Peaxi162Scf00003g00305, Peaxi162Scf00943g00019, Peaxi162Scf00100g00104, Peaxi162Scf00593g00002, Peaxi162Scf00118g01710, Peaxi162Scf00152g00632, Peaxi162Scf01108g00332, Peaxi162Scf00276g00115, Peaxi162Scf00054g01813, Peaxi162Scf00440g00014, Peaxi162Scf00003g02825, Peaxi162Scf00617g00011, Peaxi162Scf00096g00151, Peaxi162Scf00593g00034, Peaxi162Scf00274g00457, Peaxi162Scf00225g00024, Peaxi162Scf01312g00064, Peaxi162Scf00006g00075, Peaxi162Scf00104g00131, Peaxi162Scf00222g00424, Peaxi162Scf00016g03256, Peaxi162Scf00128g01417, Peaxi162Scf00104g01111, Peaxi162Scf00007g01333, Peaxi162Scf00175g00918,
Peaxi162Scf00269g01618, Peaxi162Scf00848g00319, Peaxi162Scf00413g00075, Peaxi162Scf00518g00011, Peaxi162Scf00703g00011, Peaxi162Scf00943g00016, Peaxi162Scf00013g00725, Peaxi162Scf00611g00514, Peaxi162Scf00620g00624, Peaxi162Scf01193g00001, Peaxi162Scf00658g00627, Peaxi162Scf01178g00001, Peaxi162Scf00276g00118, Peaxi162Scf00061g00181, Peaxi162Scf00191g00114, Peaxi162Scf00225g00021, Peaxi162Scf00020g02338, Peaxi162Scf00365g00212, Peaxi162Scf00481g00721, Peaxi162Scf01110g00011, Peaxi162Scf00083g01812, Peaxi162Scf01084g00119, Peaxi162Scf00272g00226, Peaxi162Scf00089g00129, Peaxi162Scf00155g00103,
Peaxi162Scf00803g00314, Peaxi162Scf00071g10117, Peaxi162Scf00369g00132, Peaxi162Scf00066g00133, Peaxi162Scf00154g00516, Peaxi162Scf00222g00415, Peaxi162Scf00382g00087, Peaxi162Scf00104g00193, Peaxi162Scf00017g03265, Peaxi162Scf00683g00114, Peaxi162Scf00008g00273, Peaxi162Scf00126g00911, Peaxi162Scf00081g00007, Peaxi162Scf00016g03250, Peaxi162Scf00021g00010, Peaxi162Scf00894g00002, Peaxi162Scf00688g00335, Peaxi162Scf00611g00063, Peaxi162Scf00487g00043, Peaxi162Scf00017g03246, Peaxi162Scf00922g00026, Peaxi162Scf00617g00012, Peaxi162Scf00021g00117, Peaxi162Scf29147g00002, Peaxi162Scf00023g02534,
Peaxi162Scf00688g00218, Peaxi162Scf00020g02337, Peaxi162Scf00106g02117, Peaxi162Scf00016g00324, Peaxi162Scf00274g00002, Peaxi162Scf00047g02018, Peaxi162Scf00611g00062, Peaxi162Scf00593g00315, Peaxi162Scf00518g00005, Peaxi162Scf00129g00103, Peaxi162Scf00130g00423, Peaxi162Scf00449g00069, Peaxi162Scf00104g00132, Peaxi162Scf00803g00313, Peaxi162Scf00204g00167, Peaxi162Scf00011g00077, Peaxi162Scf00299g00717, Peaxi162Scf00011g00124, Peaxi162Scf00022g00098, Peaxi162Scf00920g00027, Peaxi162Scf00216g00094, Peaxi162Scf00122g02012, Peaxi162Scf00611g00064, Peaxi162Scf00023g00289, Peaxi162Scf00104g01011,
Peaxi162Scf00617g00003, Peaxi162Scf00553g00033, Peaxi162Scf01013g00025, Peaxi162Scf00006g00718, Peaxi162Scf00617g00002, Peaxi162Scf00271g00075, Peaxi162Scf00394g00022, Peaxi162Scf00096g00154, Peaxi162Scf00611g00515, Peaxi162Scf00021g00015, Peaxi162Scf00016g03251, Peaxi162Scf00023g02913, Peaxi162Scf00020g00124, Peaxi162Scf00128g01411, Peaxi162Scf00591g00074, Peaxi162Scf00008g01613, Peaxi162Scf01553g00012, Peaxi162Scf00332g10015, Peaxi162Scf00307g00011, Peaxi162Scf00109g00139, Peaxi162Scf03110g00001, Peaxi162Scf00370g00071, Peaxi162Scf00611g00065, Peaxi162Scf00016g03458, Peaxi162Scf00249g00064,
Peaxi162Scf00538g00047, Peaxi162Scf01294g00240, Peaxi162Scf00006g00057, Peaxi162Scf00076g01010, Peaxi162Scf00194g00005, Peaxi162Scf00454g00519, Peaxi162Scf00104g00101

RNA biosynthesis > transcriptional regulation > transcription factor (C2H2-ZF) (110):
Peaxi162Scf00332g00312, Peaxi162Scf00658g00046, Peaxi162Scf00420g00719, Peaxi162Scf00003g00267, Peaxi162Scf00048g01413, Peaxi162Scf00047g00152, Peaxi162Scf01052g10014, Peaxi162Scf01086g00028, Peaxi162Scf00380g00520, Peaxi162Scf00081g00151, Peaxi162Scf01128g00001, Peaxi162Scf00101g00099, Peaxi162Scf00427g00067, Peaxi162Scf00438g00617, Peaxi162Scf00363g00082, Peaxi162Scf00024g00091, Peaxi162Scf00114g00061, Peaxi162Scf00495g00013, Peaxi162Scf00713g00612, Peaxi162Scf00753g00022, Peaxi162Scf00424g00112, Peaxi162Scf00773g00063, Peaxi162Scf00350g00091, Peaxi162Scf00039g00233, Peaxi162Scf00411g00026,
Peaxi162Scf00930g00041, Peaxi162Scf00234g00042, Peaxi162Scf00102g00108, Peaxi162Scf00713g00619, Peaxi162Scf00327g00079, Peaxi162Scf00052g00092, Peaxi162Scf00016g00251, Peaxi162Scf00182g00066, Peaxi162Scf00026g00203, Peaxi162Scf00082g00107, Peaxi162Scf00584g00031, Peaxi162Scf00174g00314, Peaxi162Scf00176g00164, Peaxi162Scf00198g01525, Peaxi162Scf00411g00039, Peaxi162Scf00314g00016, Peaxi162Scf00106g00091, Peaxi162Scf00189g00313, Peaxi162Scf00472g00007, Peaxi162Scf00584g00044, Peaxi162Scf00008g04011, Peaxi162Scf00982g00026, Peaxi162Scf00003g04714, Peaxi162Scf00003g00253, Peaxi162Scf00428g00055,
Peaxi162Scf00270g01116, Peaxi162Scf00268g00124, Peaxi162Scf00071g01146, Peaxi162Scf00201g00007, Peaxi162Scf00679g00002, Peaxi162Scf00065g00036, Peaxi162Scf00171g00727, Peaxi162Scf00025g00051, Peaxi162Scf00337g00051, Peaxi162Scf00094g00045, Peaxi162Scf00344g00092, Peaxi162Scf00845g00005, Peaxi162Scf01141g00013, Peaxi162Scf00037g00092, Peaxi162Scf01560g00002, Peaxi162Scf00460g00061, Peaxi162Scf00848g00116, Peaxi162Scf00325g00051, Peaxi162Scf00232g00062, Peaxi162Scf00067g01614, Peaxi162Scf00120g01119, Peaxi162Scf00983g00008, Peaxi162Scf00309g00121, Peaxi162Scf00166g00065, Peaxi162Scf00193g00132,
Peaxi162Scf00643g00648, Peaxi162Scf00154g00124, Peaxi162Scf00003g00465, Peaxi162Scf00030g00910, Peaxi162Scf00063g02418, Peaxi162Scf01525g00001, Peaxi162Scf01022g00329, Peaxi162Scf00540g00616, Peaxi162Scf01206g00012, Peaxi162Scf00992g00033, Peaxi162Scf02233g00001, Peaxi162Scf00051g00034, Peaxi162Scf00207g01365, Peaxi162Scf00174g00149, Peaxi162Scf00259g00513, Peaxi162Scf00224g00021, Peaxi162Scf00690g00006, Peaxi162Scf00024g00072, Peaxi162Scf00029g02912, Peaxi162Scf00983g00012, Peaxi162Scf00089g00637, Peaxi162Scf00060g00211, Peaxi162Scf00097g02321, Peaxi162Scf00038g01650, Peaxi162Scf00444g00425,
Peaxi162Scf00753g00021, Peaxi162Scf00411g00021, Peaxi162Scf00002g00097, Peaxi162Scf00091g00120, Peaxi162Scf00016g00288, Peaxi162Scf00033g02311, Peaxi162Scf00013g00059, Peaxi162Scf00249g00111, Peaxi162Scf00481g00052, Peaxi162Scf00263g00147

RNA biosynthesis > transcriptional regulation > transcription factor (C3H-ZF) (36):
Peaxi162Scf00003g04318, Peaxi162Scf00004g03412, Peaxi162Scf00005g05117, Peaxi162Scf00006g00236, Peaxi162Scf00012g03212, Peaxi162Scf00028g00415, Peaxi162Scf00032g00917, Peaxi162Scf00033g01322, Peaxi162Scf00064g00626, Peaxi162Scf00067g02114, Peaxi162Scf00089g00842, Peaxi162Scf00205g01217, Peaxi162Scf00253g00721, Peaxi162Scf00258g00519, Peaxi162Scf00263g00317, Peaxi162Scf00270g00915, Peaxi162Scf00274g00839, Peaxi162Scf00285g00823, Peaxi162Scf00298g01210, Peaxi162Scf00344g01114, Peaxi162Scf00386g00511, Peaxi162Scf00461g01012, Peaxi162Scf00480g00011, Peaxi162Scf00498g00321, Peaxi162Scf00516g00651,
Peaxi162Scf00572g00008, Peaxi162Scf00591g00511, Peaxi162Scf00648g00315, Peaxi162Scf00763g00337, Peaxi162Scf00776g00326, Peaxi162Scf00780g00412, Peaxi162Scf00815g00352, Peaxi162Scf00877g00126, Peaxi162Scf01044g00028, Peaxi162Scf01115g00013, Peaxi162Scf01343g00001

RNA biosynthesis > transcriptional regulation > transcription factor (NAC) (131):
Peaxi162Scf00000g00481 Peaxi162Scf00001g00042 Peaxi162Scf00001g00044 Peaxi162Scf00002g00720 Peaxi162Scf00004g02727 Peaxi162Scf00006g00229 Peaxi162Scf00009g00021 Peaxi162Scf00013g00103 Peaxi162Scf00013g00437 Peaxi162Scf00015g00941 Peaxi162Scf00016g00168 Peaxi162Scf00017g00243 Peaxi162Scf00027g00145 Peaxi162Scf00027g00162 Peaxi162Scf00040g00025 Peaxi162Scf00045g00146 Peaxi162Scf00051g01410 Peaxi162Scf00054g02213 Peaxi162Scf00055g02415 Peaxi162Scf00057g00084 Peaxi162Scf00066g00145 Peaxi162Scf00069g00510 Peaxi162Scf00069g01832 Peaxi162Scf00074g00135 Peaxi162Scf00076g00071
Peaxi162Scf00078g00121 Peaxi162Scf00079g00716 Peaxi162Scf00083g00319 Peaxi162Scf00083g00915 Peaxi162Scf00086g00028 Peaxi162Scf00091g00074 Peaxi162Scf00099g00076 Peaxi162Scf00102g00626 Peaxi162Scf00106g00206 Peaxi162Scf00106g00323 Peaxi162Scf00108g00028 Peaxi162Scf00111g00145 Peaxi162Scf00128g01627 Peaxi162Scf00129g00011 Peaxi162Scf00129g00230 Peaxi162Scf00129g01666 Peaxi162Scf00150g00001 Peaxi162Scf00152g01118 Peaxi162Scf00160g01636 Peaxi162Scf00171g00619 Peaxi162Scf00176g01638 Peaxi162Scf00181g00124 Peaxi162Scf00182g00711 Peaxi162Scf00184g00018 Peaxi162Scf00194g01039
Peaxi162Scf00213g00119 Peaxi162Scf00222g00624 Peaxi162Scf00224g00514 Peaxi162Scf00226g00319 Peaxi162Scf00232g01126 Peaxi162Scf00241g00423 Peaxi162Scf00244g00076 Peaxi162Scf00245g00112 Peaxi162Scf00245g00118 Peaxi162Scf00245g01014 Peaxi162Scf00248g01414 Peaxi162Scf00253g00321 Peaxi162Scf00258g00008 Peaxi162Scf00268g01214 Peaxi162Scf00269g00151 Peaxi162Scf00274g00443 Peaxi162Scf00294g00625 Peaxi162Scf00298g00105 Peaxi162Scf00351g00112 Peaxi162Scf00359g00815 Peaxi162Scf00380g00219 Peaxi162Scf00397g00002 Peaxi162Scf00397g00022 Peaxi162Scf00397g00112 Peaxi162Scf00420g00728
Peaxi162Scf00432g00076 Peaxi162Scf00451g00625 Peaxi162Scf00452g00720 Peaxi162Scf00490g00310 Peaxi162Scf00493g00013 Peaxi162Scf00493g00439 Peaxi162Scf00504g00008 Peaxi162Scf00516g00027 Peaxi162Scf00521g00049 Peaxi162Scf00525g00006 Peaxi162Scf00541g00010 Peaxi162Scf00580g00710 Peaxi162Scf00583g00020 Peaxi162Scf00589g00322 Peaxi162Scf00610g00367 Peaxi162Scf00624g00014 Peaxi162Scf00634g00032 Peaxi162Scf00643g00628 Peaxi162Scf00650g00014 Peaxi162Scf00680g00630 Peaxi162Scf00688g00041 Peaxi162Scf00688g00314 Peaxi162Scf00692g00052 Peaxi162Scf00695g00512 Peaxi162Scf00713g00018
Peaxi162Scf00799g00216 Peaxi162Scf00811g00013 Peaxi162Scf00811g00023 Peaxi162Scf00815g00121 Peaxi162Scf00842g00211 Peaxi162Scf00845g00010 Peaxi162Scf00875g00111 Peaxi162Scf00888g00410 Peaxi162Scf00911g00049 Peaxi162Scf00944g00154 Peaxi162Scf00962g00019 Peaxi162Scf00987g00110 Peaxi162Scf00998g00126 Peaxi162Scf00998g00127 Peaxi162Scf01007g00022 Peaxi162Scf01007g00024 Peaxi162Scf01007g00110 Peaxi162Scf01007g00210 Peaxi162Scf01105g00015 Peaxi162Scf01105g00218 Peaxi162Scf01153g00036 Peaxi162Scf01324g00211 Peaxi162Scf01324g00212 Peaxi162Scf01327g00121 Peaxi162Scf01425g00113
Peaxi162Scf01447g00005 Peaxi162Scf01455g00015 Peaxi162Scf01780g00003 Peaxi162Scf02167g00001 Peaxi162Scf37870g00003 Peaxi162Scf68101g00002

RNA biosynthesis > transcriptional regulation > transcription factor (SBP) (20):
Peaxi162Scf00026g00138, Peaxi162Scf00001g00534, Peaxi162Scf00058g02017, Peaxi162Scf00981g00419, Peaxi162Scf00069g01624, Peaxi162Scf00128g01418, Peaxi162Scf00059g00113, Peaxi162Scf00919g00310, Peaxi162Scf00126g01131, Peaxi162Scf00095g00001, Peaxi162Scf00164g00523, Peaxi162Scf00001g00542, Peaxi162Scf00003g04342, Peaxi162Scf00365g00310, Peaxi162Scf00031g01525, Peaxi162Scf00426g00007, Peaxi162Scf00175g00525, Peaxi162Scf00740g00545, Peaxi162Scf00128g01331, Peaxi162Scf00258g00128

RNA biosynthesis > transcriptional regulation > transcription factor (TCP) (28):
Peaxi162Scf00192g00043, Peaxi162Scf00021g00213, Peaxi162Scf00201g00037, Peaxi162Scf00123g01721, Peaxi162Scf00479g00005, Peaxi162Scf00391g00048, Peaxi162Scf00013g00140, Peaxi162Scf00189g10021, Peaxi162Scf00317g00020, Peaxi162Scf00021g00218, Peaxi162Scf00069g00202, Peaxi162Scf00119g00025, Peaxi162Scf00013g00917, Peaxi162Scf00013g00072, Peaxi162Scf00939g00211, Peaxi162Scf00541g00061, Peaxi162Scf00166g00045, Peaxi162Scf00086g00052, Peaxi162Scf00367g00082, Peaxi162Scf00241g01010, Peaxi162Scf00269g00034, Peaxi162Scf00000g00252, Peaxi162Scf00015g00721, Peaxi162Scf00420g00064, Peaxi162Scf00011g00819,
Peaxi162Scf00128g01526, Peaxi162Scf00535g00016, Peaxi162Scf00274g00082

RNA biosynthesis > transcriptional regulation > MYB  transcription factor superfamily (230):
Peaxi162Scf00366g00316, Peaxi162Scf00171g00419, Peaxi162Scf00472g00610, Peaxi162Scf00078g00024, Peaxi162Scf01256g00017, Peaxi162Scf00141g00622, Peaxi162Scf01058g00154, Peaxi162Scf00951g00332, Peaxi162Scf00420g00240, Peaxi162Scf00177g00512, Peaxi162Scf00217g00912, Peaxi162Scf00993g00033, Peaxi162Scf00349g00057, Peaxi162Scf00978g00214, Peaxi162Scf00606g00073, Peaxi162Scf00102g01858, Peaxi162Scf00454g00323, Peaxi162Scf00519g00510, Peaxi162Scf00845g00116, Peaxi162Scf00222g00521, Peaxi162Scf00080g00064, Peaxi162Scf00658g00110, Peaxi162Scf00088g01621, Peaxi162Scf00798g00318, Peaxi162Scf00132g01412,
Peaxi162Scf00777g00521, Peaxi162Scf00526g00520, Peaxi162Scf00160g00722, Peaxi162Scf00016g01526, Peaxi162Scf00050g00512, Peaxi162Scf00701g00031, Peaxi162Scf00007g00823, Peaxi162Scf00312g00089, Peaxi162Scf00020g01234, Peaxi162Scf00266g00512, Peaxi162Scf00147g00136, Peaxi162Scf00008g00498, Peaxi162Scf00016g00729, Peaxi162Scf00401g00025, Peaxi162Scf00929g00071, Peaxi162Scf00714g00029, Peaxi162Scf00408g00321, Peaxi162Scf00682g00009, Peaxi162Scf00118g00310, Peaxi162Scf00911g00012, Peaxi162Scf00786g00439, Peaxi162Scf00886g00028, Peaxi162Scf00330g00418, Peaxi162Scf00001g00599, Peaxi162Scf01969g00021,
Peaxi162Scf00779g00512, Peaxi162Scf00519g00056, Peaxi162Scf00006g00174, Peaxi162Scf00033g00251, Peaxi162Scf00164g00216, Peaxi162Scf00146g00719, Peaxi162Scf00003g04333, Peaxi162Scf00579g00055, Peaxi162Scf00102g01226, Peaxi162Scf00521g00814, Peaxi162Scf00020g02349, Peaxi162Scf01405g00013, Peaxi162Scf00677g00011, Peaxi162Scf00014g00715, Peaxi162Scf00013g01023, Peaxi162Scf00009g00621, Peaxi162Scf00045g00138, Peaxi162Scf00986g00227, Peaxi162Scf00280g00098, Peaxi162Scf00380g00618, Peaxi162Scf00006g00098, Peaxi162Scf00007g02122, Peaxi162Scf01302g00033, Peaxi162Scf00073g01731, Peaxi162Scf00038g01640

Identifier: 15.5
Parent bin: RNA biosynthesis
Child terms with annotated genes: RNA biosynthesis > transcriptional regulation > C2C2 transcription factor superfamily (97); RNA biosynthesis > transcriptional regulation > transcription factor (E2F) (6); RNA biosynthesis > transcriptional regulation > transcription factor (EIL) (7); RNA biosynthesis > transcriptional regulation > transcription factor (GRAS) (72); RNA biosynthesis > transcriptional regulation > transcription factor (HSF) (34); RNA biosynthesis > transcriptional regulation > transcription factor (MADS/AGL) (132); RNA biosynthesis > transcriptional regulation > transcription factor (C2H2-ZF) (110); RNA biosynthesis > transcriptional regulation > transcription factor (C3H-ZF) (36); RNA biosynthesis > transcriptional regulation > transcription factor (NAC) (131); RNA biosynthesis > transcriptional regulation > transcription factor (SBP) (20); RNA biosynthesis > transcriptional regulation > transcription factor (TCP) (28); RNA biosynthesis > transcriptional regulation > MYB  transcription factor superfamily (230); RNA biosynthesis > transcriptional regulation > transcription factor (Trihelix) (22); RNA biosynthesis > transcriptional regulation > transcription factor (TUB) (13); RNA biosynthesis > transcriptional regulation > WRKY transcription factor activity (88); RNA biosynthesis > transcriptional regulation > transcription factor (ARR-B) (7); RNA biosynthesis > transcriptional regulation > transcription factor (AS2/LOB) (57); RNA biosynthesis > transcriptional regulation > transcription factor (ARID) (8); RNA biosynthesis > transcriptional regulation > transcription factor (CAMTA) (7); RNA biosynthesis > transcriptional regulation > transcription factor (ELF3) (3); RNA biosynthesis > transcriptional regulation > transcription factor (GeBP) (7); RNA biosynthesis > transcriptional regulation > transcription factor (PHD) (10); RNA biosynthesis > transcriptional regulation > Homeobox  transcription factor superfamily (113); RNA biosynthesis > transcriptional regulation > transcription factor (bHLH) (193); RNA biosynthesis > transcriptional regulation > transcription factor (S1Fa) (3); RNA biosynthesis > transcriptional regulation > transcription factor (BBR/BPC) (7); RNA biosynthesis > transcriptional regulation > transcription factor (BSD) (8); RNA biosynthesis > transcriptional regulation > transcription factor (VOZ) (2); RNA biosynthesis > transcriptional regulation > transcription factor (OFP) (25); RNA biosynthesis > transcriptional regulation > phosphatase-type transcription factor (DBP) (10); RNA biosynthesis > transcriptional regulation > transcription factor (BZR) (9); RNA biosynthesis > transcriptional regulation > transcription factor (LFY) (1); RNA biosynthesis > transcriptional regulation > transcription factor (LIM) (12); RNA biosynthesis > transcriptional regulation > bZIP  transcription factor superfamily (97); RNA biosynthesis > transcriptional regulation > transcription factor (HRT) (1); RNA biosynthesis > transcriptional regulation > transcription factor (PLATZ) (14); RNA biosynthesis > transcriptional regulation > transcription factor (ULT) (3); RNA biosynthesis > transcriptional regulation > transcription factor (TIFY) (13); RNA biosynthesis > transcriptional regulation > transcription factor (FRS/FRF) (68); RNA biosynthesis > transcriptional regulation > transcription factor (SRS) (8); RNA biosynthesis > transcriptional regulation > transcription factor (SAP) (2); RNA biosynthesis > transcriptional regulation > transcription factor (HUA2) (2); RNA biosynthesis > transcriptional regulation > transcription factor (DPB3) (2); RNA biosynthesis > transcriptional regulation > NF-Y transcription factor complex (29); RNA biosynthesis > transcriptional regulation > B3  transcription factor superfamily (74); RNA biosynthesis > transcriptional regulation > GRF-GIF transcription factor complex (19); RNA biosynthesis > transcriptional regulation > transcriptional repression (37); RNA biosynthesis > transcriptional regulation > transcriptional co-activator (BET/GTE) (15); RNA biosynthesis > transcriptional regulation > transcriptional co-activator (P15) (3); RNA biosynthesis > transcriptional regulation > transcriptional co-regulator (Pirin) (4); RNA biosynthesis > transcriptional regulation > NIN-like  transcription factor superfamily (13); RNA biosynthesis > transcriptional regulation > AP2/ERF  transcription factor superfamily (171); RNA biosynthesis > transcriptional regulation > AHL transcription factor superfamily (33); RNA biosynthesis > transcriptional regulation > transcription factor (TCX/CPP) (6)
